D-Arginine and D-ornithine metabolism in Methylocystis sp. (strain SC2)
Subsystem of Path2Models BMID000000142642, a genome-scale metabolic model of Methylocystis sp. (strain SC2). It holds 3 reactions and 1 gene.
The model assigns no subsystems; reactions are grouped by the KEGG pathway of their KEGG reaction, so a group may be only a fragment of its pathway. Arrows are two-way because the pipeline did not curate directions.

reaction | equation | compartment | EC | gene rule | PMID
MNXR15203_i: D-Arginine:2-oxoglutarate aminotransferase | D-argininium(1+) + a 2-oxocarboxylate <-> 5-guanidino-2-oxopentanoate + a D-amino acid | intracellular | 2.6.1.21 | BN69_0458 | -
MNXR15056_i: D-Ornithine:2-oxoglutarate aminotransferase | D-ornithinium(1+) + a 2-oxocarboxylate <-> 5-amino-2-oxopentanoic acid zwitterion + a D-amino acid | intracellular | 2.6.1.21 | BN69_0458 | -
MNXR1771_i: D-Ornithine:oxygen oxidoreductase (deaminating) | NH4(+) + 5-amino-2-oxopentanoic acid zwitterion + hydrogen peroxide <-> D-ornithinium(1+) + H2O + dioxygen | intracellular | 1.4.3.3 | BN69_0458 | -